# Cell wall organisation > hemicellulose > xylan > biosynthesis > galacturonosyltransferase

Organism: Vaccinium macrocarpon
Source: MapMan bin assignment (PLAZA 5.0)

Genes assigned to this bin (5):
vmacro01366, vmacro02541, vmacro04497, vmacro17870, vmacro22662

Identifier: 21.2.2.1.1
Parent bin: Cell wall organisation > hemicellulose > xylan > biosynthesis
